# O-Antigen repeat unit biosynthesis - Gracilibacillus salitolerans
KEGG pathway grc00542
Organism: Gracilibacillus salitolerans (Prokaryotes > Bacteria > Bacilli > Gracilibacillus)
Genes are placed on KEGG's reference pathway by orthology. The organism may not use every step.
Class: Metabolism > Glycan biosynthesis and metabolism

Genes:
* GI584_20635: undecaprenyl-phosphate alpha-N-acetylglucosaminyl 1-phosphate transferase [K02851; EC 2.7.8.33, 2.7.8.35]
